Nicotinate and nicotinamide metabolism - Aeromonas mytilicola subsp. aquatica
KEGG pathway amyq00760
Organism: Aeromonas mytilicola subsp. aquatica (Prokaryotes > Bacteria > other Gammaproteobacteria > Aeromonas)
Projected from a reference pathway through KEGG orthologs, so not all of it need apply to this organism.
Only part of this genome's gene assignments is listed here.
Class: Metabolism > Metabolism of cofactors and vitamins

## NAD biosynthesis, aspartate => quinolinate => NAD (module M00115, partly present)
1. L-Aspartate => Iminoaspartate. Reaction R00481 or R07410 or R07407.
2. Iminoaspartate => Quinolinate. Quinolinate + 2 H2O + Orthophosphate <=> Iminoaspartate + Glycerone phosphate (R04292, EC 2.5.1.72). Catalysed by quinolinate synthase: nadA (ACFWHB_17695).
3. Quinolinate => Nicotinate D-ribonucleotide. Nicotinate D-ribonucleotide + Diphosphate + CO2 <=> Quinolinate + 5-Phospho-alpha-D-ribose 1-diphosphate (R03348, EC 2.4.2.19). Catalysed by nicotinate-nucleotide pyrophosphorylase (carboxylating): nadC (ACFWHB_02465).
4. Nicotinate D-ribonucleotide <=> Deamino-NAD+. ATP + Nicotinate D-ribonucleotide <=> Diphosphate + Deamino-NAD+ (R03005, EC 2.7.7.18). Catalysed by nicotinate-nucleotide adenylyltransferase: nadD (ACFWHB_16075).
5. Deamino-NAD+ => NAD+. Reaction R00189 or R00257.

## Further reactions
- Nicotinate D-ribonucleotide <=> Nicotinate. Nicotinate D-ribonucleotide + Diphosphate + ADP + Orthophosphate <=> Nicotinate + 5-Phospho-alpha-D-ribose 1-diphosphate + ATP + H2O + H+ (R01724, EC 6.3.4.21). Catalysed by nicotinate phosphoribosyltransferase: pncB (ACFWHB_20670).
- Nicotinate D-ribonucleotide => Nicotinate D-ribonucleoside. Nicotinate D-ribonucleotide + H2O <=> Nicotinate D-ribonucleoside + Orthophosphate (R03346, EC 3.1.3.5). Catalysed by 5'/3'-nucleotidase: surE (ACFWHB_03565); 5'-nucleotidase / UDP-sugar diphosphatase: ushA (ACFWHB_04560).
- Nicotinate D-ribonucleoside <=> Nicotinate. Nicotinate D-ribonucleoside + Orthophosphate <=> Nicotinate + alpha-D-Ribose 1-phosphate + H+ (R02295, EC 2.4.2.1). Catalysed by purine-nucleoside phosphorylase: deoD (ACFWHB_18655).
- Deamino-NAD+ => Nicotinate D-ribonucleotide. Deamino-NAD+ + H2O <=> AMP + Nicotinate D-ribonucleotide (R03004, EC 3.6.1.22, 3.6.1.9). Catalysed by NAD+ diphosphatase: nudC (ACFWHB_03370); nucleoside triphosphate diphosphatase: mazG (ACFWHB_03530).
- NAD+ => Nicotinamide D-ribonucleotide. NAD+ + H2O <=> AMP + Nicotinamide D-ribonucleotide (R00103, EC 3.6.1.22, 3.6.1.9). Catalysed by NAD+ diphosphatase: nudC; nucleoside triphosphate diphosphatase: mazG.
- Nicotinamide D-ribonucleotide <=> NAD+. ATP + Nicotinamide D-ribonucleotide <=> Diphosphate + NAD+ (R00137, EC 2.7.7.18). Catalysed by nicotinate-nucleotide adenylyltransferase: nadD.
- NAD+ => NADP+. ATP + NAD+ <=> ADP + NADP+ (R00104, EC 2.7.1.23). Catalysed by NAD+ kinase: nadK (ACFWHB_06640).
- NAD+ => Nicotinamide. NAD+ + Histone N6-acetyl-L-lysine + H2O <=> Nicotinamide + Histone-L-lysine + O-Acetyl-ADP-ribose + H+ (R10633, EC 2.3.1.286). Catalysed by NAD-dependent protein deacetylase/lipoamidase: cobB (ACFWHB_10405).
- NAD+ => Nicotinamide. NAD+ + Protein N6-acetyl-L-lysine + H2O <=> Nicotinamide + Protein lysine + O-Acetyl-ADP-ribose + H+ (R10634, EC 2.3.1.286). Catalysed by NAD-dependent protein deacetylase/lipoamidase: cobB.
- NAD+ <=> NADP+. NADPH + NAD+ + H+ <=> NADP+ + NADH + H+ (R13176, EC 7.1.1.1). Catalysed by proton-translocating NAD(P)+ transhydrogenase subunit beta: pntB (ACFWHB_20190).
- Nicotinamide D-ribonucleotide => Nicotinate D-ribonucleotide. Nicotinamide D-ribonucleotide + H2O <=> Nicotinate D-ribonucleotide + Ammonia (R02322, EC 3.5.1.42). Catalysed by nicotinamide-nucleotide amidase: pncC (ACFWHB_18820).
- Nicotinamide D-ribonucleotide => Nicotinamide-beta-riboside. Nicotinamide D-ribonucleotide + H2O <=> Nicotinamide-beta-riboside + Orthophosphate (R02323, EC 3.1.3.5). Catalysed by 5'/3'-nucleotidase: surE; 5'-nucleotidase / UDP-sugar diphosphatase: ushA.
- Nicotinamide-beta-riboside <=> Nicotinamide. Nicotinamide-beta-riboside + Orthophosphate <=> Nicotinamide + alpha-D-Ribose 1-phosphate (R02294, EC 2.4.2.1). Catalysed by purine-nucleoside phosphorylase: deoD.
